cortisol signaling pathway
Ictidomys tridecemlineatus, Rat Genome Database Pathway Ontology annotations

Cortisol, also known as hydrocortisone, is the most important glucocorticoid. Cortisol signaling, via binding to the glucocorticoid receptor present in almost every animal cell, is essential for many cellular and physiological functions.

Identifier: PW:0000569
Parent terms: is a transcription factor mediated signaling pathway; is a glucocorticoid signaling pathway; is a transcription pathway via transcription factor mediated signaling
Evidence codes: ISO sequence orthology

Genes annotated directly (20):
- Hspa4 (heat shock protein family A (Hsp70) member 4): ISO PMID:16610357
- LOC101971256 (SWI/SNF related BAF chromatin remodeling complex subunit ATPase 4): ISO PMID:11306337
- Fkbp4 (FKBP prolyl isomerase 4): ISO PMID:16610357
- Stip1 (stress induced phosphoprotein 1): ISO PMID:16610357
- Med1 (mediator complex subunit 1): ISO PMID:11306337
- Ncoa3 (nuclear receptor coactivator 3): ISO PMID:11306337
- Med14 (mediator complex subunit 14): ISO PMID:11306337
- Ep300 (EP300 lysine acetyltransferase): ISO PMID:11306337
- Ncor1 (nuclear receptor corepressor 1): ISO PMID:20801081
- Ptges3 (prostaglandin E synthase 3): ISO PMID:16610357
- Dnaja2 (DnaJ heat shock protein family (Hsp40) member A2): ISO PMID:16610357
- Ncoa1 (nuclear receptor coactivator 1): ISO PMID:11306337
- Ncoa2 (nuclear receptor coactivator 2): ISO PMID:11306337
- Ncor2 (nuclear receptor corepressor 2): ISO PMID:20801081
- Hsp90aa1 (heat shock protein 90 alpha family class A member 1): ISO PMID:16610357
- Kat2b (lysine acetyltransferase 2B): ISO PMID:11306337
- Crebbp (CREB binding lysine acetyltransferase): ISO PMID:11306337
- Hsp90ab1 (heat shock protein 90 alpha family class B member 1): ISO PMID:16610357
- Fkbp5 (FKBP prolyl isomerase 5): ISO PMID:16610357
- Nr3c1 (nuclear receptor subfamily 3 group C member 1): ISO PMID:16610357
